# RNA processing > pre-mRNA splicing > spliceosome-associated non-snRNP factor activities > splicing factor (PTB)

Organism: Lupinus albus
Source: MapMan bin assignment (PLAZA 5.0)

Genes assigned to this bin (6):
- Lalb_Chr23g0271501
- Lalb_Chr11g0066611
- Lalb_Chr02g0159301
- Lalb_Chr23g0271491
- Lalb_Chr08g0240511
- Lalb_Chr11g0066621

Identifier: 16.2.6.7
Parent bin: RNA processing > pre-mRNA splicing > spliceosome-associated non-snRNP factor activities
